L-histidine biosynthesis in Millerozyma farinosa CBS 7064

Class: Amino-acid biosynthesis. Proteins placed by automatic annotation (unreviewed entries).

Sub-pathway: L-histidine from 5-phospho-alpha-D-ribose 1-diphosphate
Step 1 of 9: ATP phosphoribosyltransferase (EC 2.4.2.17). Genes: Piso0_003739 (GNLVRS01_PISO0K01506g, G8Y6G8)
  1-(5-phospho-beta-D-ribosyl)-ATP + diphosphate = 5-phospho-alpha-D-ribose 1-diphosphate + ATP [RHEA:18473]
Step 3 of 9: phosphoribosyl-AMP cyclohydrolase (EC 3.5.4.19); phosphoribosyl-ATP diphosphatase (EC 3.6.1.31); histidinol dehydrogenase (EC 1.1.1.23). Genes: Piso0_004028 (GNLVRS01_PISO0K07864g, G8Y7A3)
  1-(5-phospho-beta-D-ribosyl)-5'-AMP + H2O = 1-(5-phospho-beta-D-ribosyl)-5-[(5-phospho-beta-D-ribosylamino)methylideneamino]imidazole-4-carboxamide [RHEA:20049]
  1-(5-phospho-beta-D-ribosyl)-ATP + H2O = 1-(5-phospho-beta-D-ribosyl)-5'-AMP + diphosphate + H(+) [RHEA:22828]
  L-histidinol + 2 NAD(+) + H2O = L-histidine + 2 NADH + 3 H(+) [RHEA:20641]
Step 4 of 9: 1-(5-phosphoribosyl)-5-[(5-phosphoribosylamino)methylideneamino]imidazole-4-carboxamide isomerase (EC 5.3.1.16). Genes: Piso0_004171 (GNLVRS01_PISO0K11010g, G8YAK7)
  1-(5-phospho-beta-D-ribosyl)-5-[(5-phospho-beta-D-ribosylamino)methylideneamino]imidazole-4-carboxamide = 5-[(5-phospho-1-deoxy-D-ribulos-1-ylimino)methylamino]-1-(5-phospho-beta-D-ribosyl)imidazole-4-carboxamide [RHEA:15469]
Step 5 of 9: imidazole glycerol-phosphate synthase (EC 4.3.2.10); glutaminase (EC 3.5.1.2). Genes: Piso0_000732 (GNLVRS01_PISO0D02907g, G8YPW9), Piso0_000732 (GNLVRS01_PISO0C02840g, G8YRD1)
  5-[(5-phospho-1-deoxy-D-ribulos-1-ylimino)methylamino]-1-(5-phospho-beta-D-ribosyl)imidazole-4-carboxamide + L-glutamine = D-erythro-1-(imidazol-4-yl)glycerol 3-phosphate + 5-amino-1-(5-phospho-beta-D-ribosyl)imidazole-4-carboxamide + L-glutamate + H(+) [RHEA:24793]
  L-glutamine + H2O = L-glutamate + NH4(+) [RHEA:15889]
Step 6 of 9: imidazoleglycerol-phosphate dehydratase (EC 4.2.1.19). Genes: Piso0_004837 (GNLVRS01_PISO0N02213g, G8Y0K0), Piso0_004837 (GNLVRS01_PISO0M02080g, G8Y3I7)
  D-erythro-1-(imidazol-4-yl)glycerol 3-phosphate = 3-(imidazol-4-yl)-2-oxopropyl phosphate + H2O [RHEA:11040]
Step 8 of 9: histidinol-phosphatase (EC 3.1.3.15). Genes: Piso0_003532 (GNLVRS01_PISO0G14394g, G8YJC1)
  L-histidinol phosphate + H2O = L-histidinol + phosphate [RHEA:14465]
